Iron-sulfur cluster biosynthesis in Aeromonas lusitana

Class: Cofactor biosynthesis. Proteins placed by automatic annotation (unreviewed entries).

Member: cysteine desulfurase (EC 2.8.1.7). Genes: iscS (CUC44_05495, A0A2M8HCE3)
  (sulfur carrier)-H + L-cysteine = (sulfur carrier)-SH + L-alanine [RHEA:43892]
